Biotin biosynthesis in Chryseobacterium carnipullorum

Class: Cofactor biosynthesis. Proteins placed by automatic annotation (unreviewed entries).

Sub-pathway: 7,8-diaminononanoate from 8-amino-7-oxononanoate (SAM route)
Step 1 of 1: adenosylmethionine--8-amino-7-oxononanoate transaminase (EC 2.6.1.62). Genes: bioA (EG346_19095, A0A376DXB0)
  (8S)-8-amino-7-oxononanoate + S-adenosyl-L-methionine = S-adenosyl-4-methylsulfanyl-2-oxobutanoate + (7R,8S)-7,8-diammoniononanoate [RHEA:16861]

Sub-pathway: biotin from 7,8-diaminononanoate
Step 1 of 2: dethiobiotin synthase (EC 6.3.3.3). Genes: bioD (EG346_19105, A0A376DYV3)
  (7R,8S)-7,8-diammoniononanoate + CO2 + ATP = (4R,5S)-dethiobiotin + ADP + phosphate + 3 H(+) [RHEA:15805]
  (7R,8S)-8-amino-7-(carboxyamino)nonanoate + ATP = (4R,5S)-dethiobiotin + ADP + phosphate + H(+) [RHEA:63684]
Step 2 of 2: biotin synthase (EC 2.8.1.6). Genes: bioB (EG346_19100, A0A3G6M3C4)
  (4R,5S)-dethiobiotin + (sulfur carrier)-SH + 2 reduced [2Fe-2S]-[ferredoxin] + 2 S-adenosyl-L-methionine = (sulfur carrier)-H + biotin + 2 5'-deoxyadenosine + 2 L-methionine + 2 oxidized [2Fe-2S]-[ferredoxin] [RHEA:22060]
